Organism: Faecalibacillus intestinalis. Proteins placed by automatic annotation (unreviewed entries).

Sub-pathway: FAD from FMN
Step 1 of 1: FAD synthase (EC 2.7.7.2); riboflavin kinase (EC 2.7.1.26). Genes: C7U54_04760 (A0A2T3G4X2)
  FMN + ATP + H(+) = FAD + diphosphate [RHEA:17237]
  riboflavin + ATP = FMN + ADP + H(+) [RHEA:14357]

Pathway: FAD biosynthesis (cofactor biosynthesis) in Faecalibacillus intestinalis.
